Organism: Bradyrhizobium canariense. Proteins placed by automatic annotation (unreviewed entries).

Sub-pathway: CO(2) and NH(3) from urea (urease route)
Step 1 of 1: urease (EC 3.5.1.5). Genes: ureB (SAMN05444158_5864, A0A1H2A3T3), ureC (SAMN05444158_5866, A0A1H2A492), ureA (SAMN05444158_5863, A0A1H2A514), SAMN05444158_6901 (A0A1H2B8C5), ureC (SAMN05444158_6902, A0A1H2B8G6)
  urea + 2 H2O + H(+) = hydrogencarbonate + 2 NH4(+) [RHEA:20557]

Pathway: urea degradation (nitrogen metabolism) in Bradyrhizobium canariense.
